Pathway: Glycerophospholipid metabolism - Synechococcus elongatus PCC 7942 = FACHB-805
KEGG pathway syf00564
Organism: Synechococcus elongatus PCC 7942 = FACHB-805 (Prokaryotes > Bacteria > Cyanobacteriota > Synechococcus)
Derived from the reference map by orthology, which does not show that the pathway is active here.
Class: Metabolism > Lipid metabolism

Reactions
- Phosphatidate => CDP-diacylglycerol. CTP + Phosphatidate <=> Diphosphate + CDP-diacylglycerol (R01799, EC 2.7.7.41). Catalysed by phosphatidate cytidylyltransferase: Synpcc7942_0394.
- 1,2-Diacyl-sn-glycerol => Phosphatidate. ATP + 1,2-Diacyl-sn-glycerol <=> ADP + Phosphatidate (R02240, EC 2.7.1.107). Catalysed by diacylglycerol kinase (ATP): Synpcc7942_0401.
- sn-Glycerol 3-phosphate <=> Glycerone phosphate. sn-Glycerol 3-phosphate + NAD+ <=> Glycerone phosphate + NADH + H+ (R00842, EC 1.1.1.94). Catalysed by glycerol-3-phosphate dehydrogenase (NAD(P)+): Synpcc7942_2522.
- 1-Acyl-sn-glycerol 3-phosphate => Phosphatidate. Phosphatidate + CoA <=> 1-Acyl-sn-glycerol 3-phosphate + Acyl-CoA (R02241, EC 2.3.1.51). Catalysed by 1-acyl-sn-glycerol-3-phosphate acyltransferase: Synpcc7942_1457.
- sn-Glycerol 3-phosphate <=> Glycerone phosphate. sn-Glycerol 3-phosphate + NADP+ <=> Glycerone phosphate + NADPH + H+ (R00844, EC 1.1.1.94). Catalysed by glycerol-3-phosphate dehydrogenase (NAD(P)+): Synpcc7942_2522.
- sn-Glycerol 3-phosphate => 1-Acyl-sn-glycerol 3-phosphate. Acyl phosphate + sn-Glycerol 3-phosphate <=> 1-Acyl-sn-glycerol 3-phosphate + Orthophosphate (R12241, EC 2.3.1.275). Catalysed by acyl phosphate:glycerol-3-phosphate acyltransferase: Synpcc7942_2057.
- CDP-diacylglycerol => Phosphatidylglycerophosphate. CDP-diacylglycerol + sn-Glycerol 3-phosphate <=> CMP + Phosphatidylglycerophosphate (R01801, EC 2.7.8.5). Catalysed by CDP-diacylglycerol---glycerol-3-phosphate 3-phosphatidyltransferase: Synpcc7942_1825.
